Pathway: Purine metabolism - Aliarcobacter trophiarum
KEGG pathway atp00230
Organism: Aliarcobacter trophiarum (Prokaryotes > Bacteria > Campylobacterota > Aliarcobacter)
The steps and any description are KEGG's general ones. This genome's genes are matched to them by orthology.
Class: Metabolism > Nucleotide metabolism

Guanine ribonucleotide biosynthesis, IMP => GDP,GTP (module M00050, complete in this genome)
1) IMP => Xanthosine 5'-phosphate. IMP + NAD+ + H2O <=> Xanthosine 5'-phosphate + NADH + H+ (R01130, EC 1.1.1.205). Catalysed by IMP dehydrogenase: guaB (ATR_0839).
2) Xanthosine 5'-phosphate => GMP. ATP + Xanthosine 5'-phosphate + Ammonia <=> AMP + Diphosphate + GMP (R01230, EC 6.3.5.2). Catalysed by GMP synthase (glutamine-hydrolysing): guaA (ATR_0907). Alternatively: ATP + Xanthosine 5'-phosphate + L-Glutamine + H2O <=> AMP + Diphosphate + GMP + L-Glutamate (R01231, EC 6.3.5.2). Catalysed by GMP synthase (glutamine-hydrolysing): guaA.
3) GMP <=> GDP. ATP + GMP <=> ADP + GDP (R00332, EC 2.7.4.8). Catalysed by guanylate kinase: gmk (ATR_1471).
4) GDP <=> GTP. ATP + GDP <=> ADP + GTP (R00330, EC 2.7.4.6). Catalysed by nucleoside-diphosphate kinase: ndk (ATR_0342).

Adenine ribonucleotide biosynthesis, IMP => ADP,ATP (module M00049, complete in this genome)
1) IMP => N6-(1,2-Dicarboxyethyl)-AMP. GTP + IMP + L-Aspartate <=> GDP + Orthophosphate + N6-(1,2-Dicarboxyethyl)-AMP (R01135, EC 6.3.4.4). Catalysed by adenylosuccinate synthase: purA (ATR_0123).
2) N6-(1,2-Dicarboxyethyl)-AMP => AMP. N6-(1,2-Dicarboxyethyl)-AMP <=> Fumarate + AMP (R01083, EC 4.3.2.2). Catalysed by adenylosuccinate lyase: purB (ATR_0059).
3) AMP <=> ADP. ATP + AMP <=> 2 ADP (R00127, EC 2.7.4.3). Catalysed by adenylate kinase: adkII (ATR_0781), adk (ATR_0782).
4) ADP <=> ATP. ATP + NDP <=> ADP + Nucleoside triphosphate (R00331, EC 2.7.4.6). Catalysed by nucleoside-diphosphate kinase: ndk.

Deoxyribonucleotide biosynthesis, ADP/GDP/CDP/UDP => dATP/dGTP/dCTP/dUTP (module M00053, complete in this genome)
1) ADP => dADP. dADP + Thioredoxin disulfide + H2O <=> Thioredoxin + ADP (R02017, EC 1.17.4.1). Catalysed by ribonucleoside-diphosphate reductase alpha chain: nrdA (ATR_0058); ribonucleoside-diphosphate reductase beta chain: nrdB (ATR_0057).
2) dADP <=> dATP. ATP + dADP <=> ADP + dATP (R01137, EC 2.7.4.6). Catalysed by nucleoside-diphosphate kinase: ndk.
3) New starting compound: GDP => dGDP. dGDP + Thioredoxin disulfide + H2O <=> GDP + Thioredoxin (R02019, EC 1.17.4.1). Catalysed by ribonucleoside-diphosphate reductase alpha chain: nrdA; ribonucleoside-diphosphate reductase beta chain: nrdB.
4) dGDP <=> dGTP. ATP + dGDP <=> ADP + dGTP (R01857, EC 2.7.4.6). Catalysed by nucleoside-diphosphate kinase: ndk.
5) New starting compound: CDP => dCDP. dCDP + Thioredoxin disulfide + H2O <=> Thioredoxin + CDP (R02024, EC 1.17.4.1). Catalysed by ribonucleoside-diphosphate reductase alpha chain: nrdA; ribonucleoside-diphosphate reductase beta chain: nrdB.
6) dCDP => dCTP. ATP + dCDP <=> ADP + dCTP (R02326, EC 2.7.4.6). Catalysed by nucleoside-diphosphate kinase: ndk.
7) New starting compound: UDP => dUDP. dUDP + Thioredoxin disulfide + H2O <=> Thioredoxin + UDP (R02018, EC 1.17.4.1). Catalysed by ribonucleoside-diphosphate reductase alpha chain: nrdA; ribonucleoside-diphosphate reductase beta chain: nrdB.
8) dUDP => dUTP. ATP + dUDP <=> ADP + dUTP (R02331, EC 2.7.4.6). Catalysed by nucleoside-diphosphate kinase: ndk.

De novo purine biosynthesis, PRPP + glutamine => IMP (module M00048, partly present)
1) 5-Phospho-alpha-D-ribose 1-diphosphate + L-Glutamine => 5-Phosphoribosylamine. 5-Phosphoribosylamine + Diphosphate + L-Glutamate <=> L-Glutamine + 5-Phospho-alpha-D-ribose 1-diphosphate + H2O (R01072, EC 2.4.2.14). Catalysed by amidophosphoribosyltransferase: purF (ATR_0315).
2) 5-Phosphoribosylamine => 5'-Phosphoribosylglycinamide. ATP + 5-Phosphoribosylamine + Glycine <=> ADP + Orthophosphate + 5'-Phosphoribosylglycinamide (R04144, EC 6.3.4.13). Catalysed by phosphoribosylamine---glycine ligase: purD (ATR_0986).
3) 5'-Phosphoribosylglycinamide => 5'-Phosphoribosyl-N-formylglycinamide. 10-Formyltetrahydrofolate + 5'-Phosphoribosylglycinamide <=> Tetrahydrofolate + 5'-Phosphoribosyl-N-formylglycinamide (R04325, EC 2.1.2.2). Catalysed by phosphoribosylglycinamide formyltransferase 1: purN (ATR_1974).
4) 5'-Phosphoribosyl-N-formylglycinamide => 2-(Formamido)-N1-(5'-phosphoribosyl)acetamidine. ATP + 5'-Phosphoribosyl-N-formylglycinamide + L-Glutamine + H2O <=> ADP + Orthophosphate + 2-(Formamido)-N1-(5'-phosphoribosyl)acetamidine + L-Glutamate (R04463, EC 6.3.5.3). Catalysed by phosphoribosylformylglycinamidine synthase subunit PurS: purS (ATR_0289); phosphoribosylformylglycinamidine synthase subunit PurQ / glutaminase: purQ (ATR_0288); phosphoribosylformylglycinamidine synthase subunit PurL: purL (ATR_0376).
5) 2-(Formamido)-N1-(5'-phosphoribosyl)acetamidine => Aminoimidazole ribotide. ATP + 2-(Formamido)-N1-(5'-phosphoribosyl)acetamidine <=> ADP + Orthophosphate + Aminoimidazole ribotide (R04208, EC 6.3.3.1). Catalysed by phosphoribosylformylglycinamidine cyclo-ligase: purM (ATR_0114).
6) Aminoimidazole ribotide => 5-Carboxyamino-1-(5-phospho-D-ribosyl)imidazole. Reaction R07404. No gene is listed for this step.
7) 5-Carboxyamino-1-(5-phospho-D-ribosyl)imidazole <=> 1-(5-Phospho-D-ribosyl)-5-amino-4-imidazolecarboxylate (R07405, EC 5.4.99.18). Catalysed by 5-(carboxyamino)imidazole ribonucleotide mutase: purE2 (ATR_1676).
8) 1-(5-Phospho-D-ribosyl)-5-amino-4-imidazolecarboxylate <=> 1-(5'-Phosphoribosyl)-5-amino-4-(N-succinocarboxamide)-imidazole. ATP + 1-(5-Phospho-D-ribosyl)-5-amino-4-imidazolecarboxylate + L-Aspartate <=> ADP + Orthophosphate + 1-(5'-Phosphoribosyl)-5-amino-4-(N-succinocarboxamide)-imidazole (R04591, EC 6.3.2.6). Catalysed by phosphoribosylaminoimidazole-succinocarboxamide synthase: purC (ATR_0290).
9) 1-(5'-Phosphoribosyl)-5-amino-4-(N-succinocarboxamide)-imidazole <=> 1-(5'-Phosphoribosyl)-5-amino-4-imidazolecarboxamide. 1-(5'-Phosphoribosyl)-5-amino-4-(N-succinocarboxamide)-imidazole <=> Fumarate + 1-(5'-Phosphoribosyl)-5-amino-4-imidazolecarboxamide (R04559, EC 4.3.2.2). Catalysed by adenylosuccinate lyase: purB.
10) 1-(5'-Phosphoribosyl)-5-amino-4-imidazolecarboxamide => 1-(5'-Phosphoribosyl)-5-formamido-4-imidazolecarboxamide. 10-Formyltetrahydrofolate + 1-(5'-Phosphoribosyl)-5-amino-4-imidazolecarboxamide <=> Tetrahydrofolate + 1-(5'-Phosphoribosyl)-5-formamido-4-imidazolecarboxamide (R04560, EC 2.1.2.3). Catalysed by phosphoribosylaminoimidazolecarboxamide formyltransferase / IMP cyclohydrolase: purH (ATR_0377).
11) 1-(5'-Phosphoribosyl)-5-formamido-4-imidazolecarboxamide <=> IMP. IMP + H2O <=> 1-(5'-Phosphoribosyl)-5-formamido-4-imidazolecarboxamide (R01127, EC 3.5.4.10). Catalysed by phosphoribosylaminoimidazolecarboxamide formyltransferase / IMP cyclohydrolase: purH.

Adenine ribonucleotide degradation, AMP => Urate (module M00958, partly present)
1) AMP => IMP. Reaction R00181. No gene is listed for this step.
2) IMP => Inosine. IMP + H2O <=> Inosine + Orthophosphate (R01126, EC 3.1.3.5). Catalysed by 5'/3'-nucleotidase: umpG (ATR_0103).
3) From the substrate of step 1: AMP => Adenosine. AMP + H2O <=> Adenosine + Orthophosphate (R00183, EC 3.1.3.5). Catalysed by 5'/3'-nucleotidase: umpG.
4) Adenosine => Inosine. Adenosine + H2O <=> Inosine + Ammonia (R01560, EC 3.5.4.4). Catalysed by purine-nucleoside/S-methyl-5'-thioadenosine phosphorylase / adenosine deaminase: ATR_1234.
5) Inosine <=> Hypoxanthine. Inosine + Orthophosphate <=> Hypoxanthine + alpha-D-Ribose 1-phosphate (R01863, EC 2.4.2.1). Catalysed by purine-nucleoside/S-methyl-5'-thioadenosine phosphorylase / adenosine deaminase: ATR_1234; purine/pyrimidine-nucleoside phosphorylase: ATR_1306, ATR_1345.
6) Hypoxanthine => Xanthine. Reaction R01768 or R01769. No gene is listed for this step.
7) Xanthine => Urate. Reaction R02103 or R02107. No gene is listed for this step.

Guanine ribonucleotide degradation, GMP => Urate (module M00959, partly present)
1) GMP => Guanosine. GMP + H2O <=> Guanosine + Orthophosphate (R01227, EC 3.1.3.5). Catalysed by 5'/3'-nucleotidase: umpG.
2) Guanosine <=> Guanine. Guanosine + Orthophosphate <=> Guanine + alpha-D-Ribose 1-phosphate (R02147, EC 2.4.2.1). Catalysed by purine-nucleoside/S-methyl-5'-thioadenosine phosphorylase / adenosine deaminase: ATR_1234; purine/pyrimidine-nucleoside phosphorylase: ATR_1306, ATR_1345.
3) Guanine => Xanthine. Reaction R01676. No gene is listed for this step.
4) Xanthine => Urate. Reaction R02103 or R02107. No gene is listed for this step.

Further reactions
- D-Ribose 5-phosphate => 5-Phospho-alpha-D-ribose 1-diphosphate. ATP + D-Ribose 5-phosphate <=> AMP + 5-Phospho-alpha-D-ribose 1-diphosphate (R01049, EC 2.7.6.1). Catalysed by ribose-phosphate pyrophosphokinase: prs (ATR_1512).
- 1-(5'-Phosphoribosyl)-5-amino-4-imidazolecarboxamide <=> 5-Amino-4-imidazolecarboxyamide. 1-(5'-Phosphoribosyl)-5-amino-4-imidazolecarboxamide + Diphosphate <=> 5-Amino-4-imidazolecarboxyamide + 5-Phospho-alpha-D-ribose 1-diphosphate (R04378, EC 2.4.2.7). Catalysed by adenine phosphoribosyltransferase: apt (ATR_1546).
- dAMP <=> dADP. ATP + dAMP <=> ADP + dADP (R01547, EC 2.7.4.3). Catalysed by adenylate kinase: adkII, adk.
- dAMP <=> Deoxyadenosine. dAMP + H2O <=> Deoxyadenosine + Orthophosphate (R02088, EC 3.1.3.5). Catalysed by 5'/3'-nucleotidase: umpG.
- AMP <=> Adenine. AMP + Diphosphate <=> Adenine + 5-Phospho-alpha-D-ribose 1-diphosphate (R00190, EC 2.4.2.7). Catalysed by adenine phosphoribosyltransferase: apt.
- Adenosine <=> Adenine. Adenosine + Orthophosphate <=> Adenine + alpha-D-Ribose 1-phosphate (R01561, EC 2.4.2.1). Catalysed by purine-nucleoside/S-methyl-5'-thioadenosine phosphorylase / adenosine deaminase: ATR_1234; purine/pyrimidine-nucleoside phosphorylase: ATR_1306, ATR_1345.
- Xanthine => Xanthosine 5'-phosphate. Xanthosine 5'-phosphate + Diphosphate <=> Xanthine + 5-Phospho-alpha-D-ribose 1-diphosphate (R02142, EC 2.4.2.22). Catalysed by xanthine phosphoribosyltransferase: ATR_1245.
- Xanthosine 5'-phosphate => Xanthosine. Xanthosine 5'-phosphate + H2O <=> Xanthosine + Orthophosphate (R02719, EC 3.1.3.5). Catalysed by 5'/3'-nucleotidase: umpG.
- Xanthosine <=> Xanthine. Xanthosine + Orthophosphate <=> Xanthine + alpha-D-Ribose 1-phosphate (R02297, EC 2.4.2.1). Catalysed by purine/pyrimidine-nucleoside phosphorylase: ATR_1306, ATR_1345.
- ADP => P1,P4-Bis(5'-adenosyl)tetraphosphate. ADP + ATP <=> Orthophosphate + P1,P4-Bis(5'-adenosyl)tetraphosphate (R00126, EC 2.7.7.53). Catalysed by ATP adenylyltransferase: ATR_0752.
- ATP => 3',5'-Cyclic AMP. ATP <=> 3',5'-Cyclic AMP + Diphosphate (R00089, EC 4.6.1.1). Catalysed by adenylate cyclase: ATR_0914.
- ATP => dATP. ATP + Formate <=> dATP + CO2 + H2O (R11634, EC 1.1.98.6). Catalysed by ribonucleoside-triphosphate reductase (formate): nrdD2 (ATR_1021).
- Guanine => GMP. GMP + Diphosphate <=> Guanine + 5-Phospho-alpha-D-ribose 1-diphosphate (R01229, EC 2.4.2.22). Catalysed by xanthine phosphoribosyltransferase: ATR_1245.
- dGTP => dGMP. dGTP + H2O <=> dGMP + Diphosphate (R01855, EC 3.6.1.-). Catalysed by XTP/dITP diphosphohydrolase: ATR_0664.
- dGMP <=> Deoxyguanosine. dGMP + H2O <=> Deoxyguanosine + Orthophosphate (R01968, EC 3.1.3.5). Catalysed by 5'/3'-nucleotidase: umpG.
- dGMP <=> dGDP. ATP + dGMP <=> ADP + dGDP (R02090, EC 2.7.4.8). Catalysed by guanylate kinase: gmk.
- N6-Succino-2-amino-2'-deoxyadenylate => dZMP. N6-Succino-2-amino-2'-deoxyadenylate <=> dZMP + Fumarate (R12851, EC 4.3.2.2). Catalysed by adenylosuccinate lyase: purB.
- dZMP => dZDP. dZMP + ATP <=> dZDP + ADP (R12852, EC 2.7.4.8). Catalysed by guanylate kinase: gmk.
- dZDP => dZTP. dZDP + ATP <=> dZTP + ADP (R12853, EC 2.7.4.6). Catalysed by nucleoside-diphosphate kinase: ndk.
- GTP => Guanosine 3'-diphosphate 5'-triphosphate. ATP + GTP <=> AMP + Guanosine 3'-diphosphate 5'-triphosphate (R00429, EC 2.7.6.5). Catalysed by GTP diphosphokinase / guanosine-3',5'-bis(diphosphate) 3'-diphosphatase: spoT (ATR_0475).
- Guanosine 3'-diphosphate 5'-triphosphate <=> Guanosine 3',5'-bis(diphosphate). Guanosine 3'-diphosphate 5'-triphosphate + H2O <=> Guanosine 3',5'-bis(diphosphate) + Orthophosphate (R03409, EC 3.6.1.11, 3.6.1.40). Catalysed by exopolyphosphatase / guanosine-5'-triphosphate,3'-diphosphate pyrophosphatase: gppA (ATR_0503), ATR_0995.
- Guanosine 3',5'-bis(diphosphate) <=> GDP. Guanosine 3',5'-bis(diphosphate) + H2O <=> GDP + Diphosphate (R00336, EC 3.1.7.2). Catalysed by GTP diphosphokinase / guanosine-3',5'-bis(diphosphate) 3'-diphosphatase: spoT.
- GTP => 3',5'-Cyclic GMP. GTP <=> 3',5'-Cyclic GMP + Diphosphate (R00434, EC 4.6.1.1). Catalysed by adenylate cyclase: ATR_0914.
- GTP => dGTP. GTP + Formate <=> dGTP + CO2 + H2O (R11633, EC 1.1.98.6). Catalysed by ribonucleoside-triphosphate reductase (formate): nrdD2.
- IDP <=> ITP. ATP + IDP <=> ADP + ITP (R00722, EC 2.7.4.6). Catalysed by nucleoside-diphosphate kinase: ndk.
- ITP => IMP. ITP + H2O <=> IMP + Diphosphate (R00720, EC 3.6.1.66). Catalysed by XTP/dITP diphosphohydrolase: ATR_0664.
- alpha-D-Ribose 1-phosphate <=> D-Ribose 5-phosphate (R01057, EC 5.4.2.2). Catalysed by phosphomannomutase / phosphoglucomutase: ATR_1514.
- XTP => Xanthosine 5'-phosphate. XTP + H2O <=> Xanthosine 5'-phosphate + Diphosphate (R02720, EC 3.6.1.66). Catalysed by XTP/dITP diphosphohydrolase: ATR_0664.
- dIDP <=> dITP. ATP + dIDP <=> ADP + dITP (R03530, EC 2.7.4.6). Catalysed by nucleoside-diphosphate kinase: ndk.
- dITP => 2'-Deoxyinosine 5'-phosphate. dITP + H2O <=> 2'-Deoxyinosine 5'-phosphate + Diphosphate (R03531, EC 3.6.1.66). Catalysed by XTP/dITP diphosphohydrolase: ATR_0664.
- 2',3'-Cyclic AMP => 3'-AMP. 2',3'-Cyclic AMP + H2O <=> 3'-AMP (R03537, EC 3.1.4.16). Catalysed by 2',3'-cyclic-nucleotide 2'-phosphodiesterase: ATR_1407.
- 3'-AMP => Adenosine. 3'-AMP + H2O <=> Adenosine + Orthophosphate (R01562, EC 3.1.3.6). Catalysed by 5'/3'-nucleotidase: umpG.
- 2',3'-Cyclic GMP => Guanosine 3'-phosphate. 2',3'-Cyclic GMP + H2O <=> Guanosine 3'-phosphate (R05135, EC 3.1.4.16). Catalysed by 2',3'-cyclic-nucleotide 2'-phosphodiesterase: ATR_1407.
- Guanosine 3'-phosphate => Guanosine. Guanosine 3'-phosphate + H2O <=> Guanosine + Orthophosphate (R02148, EC 3.1.3.6). Catalysed by 5'/3'-nucleotidase: umpG.
- Sulfate => Adenylyl sulfate. ATP + Sulfate <=> Diphosphate + Adenylyl sulfate (R00529, EC 2.7.7.4). Catalysed by sulfate adenylyltransferase subunit 1: cysN (ATR_1941); sulfate adenylyltransferase subunit 2: cysD (ATR_1942).
- Adenylyl sulfate => P1,P4-Bis(5'-adenosyl)tetraphosphate. Adenylyl sulfate + ATP <=> Sulfate + P1,P4-Bis(5'-adenosyl)tetraphosphate (R01618, EC 2.7.7.53). Catalysed by ATP adenylyltransferase: ATR_0752.

Modules complete in this genome
- Adenine ribonucleotide biosynthesis, IMP => ADP,ATP (M00049)
- Guanine ribonucleotide biosynthesis, IMP => GDP,GTP (M00050)
- Deoxyribonucleotide biosynthesis, ADP/GDP/CDP/UDP => dATP/dGTP/dCTP/dUTP (M00053)
- PRPP biosynthesis, ribose-5P => PRPP (M00005)
